Organism: Photobacterium lutimaris. Proteins placed by automatic annotation (unreviewed entries).

Sub-pathway: GMP from guanine
Step 1 of 1: hypoxanthine phosphoribosyltransferase (EC 2.4.2.8); xanthine phosphoribosyltransferase (EC 2.4.2.22). Genes: gpt (C9I99_19955, A0A2T3IUN0)
  IMP + diphosphate = hypoxanthine + 5-phospho-alpha-D-ribose 1-diphosphate [RHEA:17973]
  GMP + diphosphate = guanine + 5-phospho-alpha-D-ribose 1-diphosphate [RHEA:25424]
  XMP + diphosphate = xanthine + 5-phospho-alpha-D-ribose 1-diphosphate [RHEA:10800]

Not placed at a step:
Member: inosine kinase (EC 2.7.1.73). Genes: gsk (C9I99_06575, A0A2T3J0Z5)
  inosine + ATP = IMP + ADP + H(+) [RHEA:21140]
  guanosine + ATP = GMP + ADP + H(+) [RHEA:27710]
Member: inosine kinase (EC 2.7.1.73). Genes: gsk (C9I99_18140, A0A2T3IVU2)
  guanosine + ATP = GMP + ADP + H(+) [RHEA:27710]
  inosine + ATP = IMP + ADP + H(+) [RHEA:21140]

Pathway: GMP biosynthesis via salvage pathway (purine metabolism) in Photobacterium lutimaris.
